Glycine, serine and threonine metabolism - Pectobacterium parmentieri RNS 08-42-1A
KEGG pathway ppar00260
Organism: Pectobacterium parmentieri RNS 08-42-1A (Prokaryotes > Bacteria > Enterobacteria > Pectobacterium)
Projected from a reference pathway through KEGG orthologs, so not all of it need apply to this organism.
Class: Metabolism > Amino acid metabolism

Threonine biosynthesis, aspartate => homoserine => threonine (module M00018, complete in this genome)
(1) L-Aspartate => 4-Phospho-L-aspartate. ATP + L-Aspartate <=> ADP + 4-Phospho-L-aspartate (R00480, EC 2.7.2.4). Catalysed by aspartate kinase: A8F97_21765; bifunctional aspartokinase / homoserine dehydrogenase 1: A8F97_22180; bifunctional aspartokinase / homoserine dehydrogenase 2: A8F97_17465.
(2) 4-Phospho-L-aspartate => L-Aspartate 4-semialdehyde. L-Aspartate 4-semialdehyde + Orthophosphate + NADP+ <=> 4-Phospho-L-aspartate + NADPH + H+ (R02291, EC 1.2.1.11). Catalysed by aspartate-semialdehyde dehydrogenase: A8F97_20795.
(3) L-Aspartate 4-semialdehyde <=> L-Homoserine. L-Homoserine + NAD+ <=> L-Aspartate 4-semialdehyde + NADH + H+ (R01773, EC 1.1.1.3). Catalysed by bifunctional aspartokinase / homoserine dehydrogenase 1: A8F97_22180; bifunctional aspartokinase / homoserine dehydrogenase 2: A8F97_17465. Alternatively: L-Homoserine + NADP+ <=> L-Aspartate 4-semialdehyde + NADPH + H+ (R01775, EC 1.1.1.3). Catalysed by bifunctional aspartokinase / homoserine dehydrogenase 1: A8F97_22180; bifunctional aspartokinase / homoserine dehydrogenase 2: A8F97_17465.
(4) L-Homoserine => O-Phospho-L-homoserine. ATP + L-Homoserine <=> ADP + O-Phospho-L-homoserine (R01771, EC 2.7.1.39). Catalysed by homoserine kinase: A8F97_22185.
(5) O-Phospho-L-homoserine => L-Threonine. O-Phospho-L-homoserine + H2O <=> L-Threonine + Orthophosphate (R01466, EC 4.2.3.1). Catalysed by threonine synthase: A8F97_22190.

Serine biosynthesis, glycerate-3P => serine (module M00020, complete in this genome)
(1) 3-Phospho-D-glycerate <=> 3-Phosphonooxypyruvate. 3-Phospho-D-glycerate + NAD+ <=> 3-Phosphonooxypyruvate + NADH + H+ (R01513, EC 1.1.1.95). Catalysed by D-3-phosphoglycerate dehydrogenase / 2-oxoglutarate reductase: A8F97_22120.
(2) 3-Phosphonooxypyruvate <=> O-Phospho-L-serine. O-Phospho-L-serine + 2-Oxoglutarate <=> 3-Phosphonooxypyruvate + L-Glutamate (R04173, EC 2.6.1.52). Catalysed by phosphoserine aminotransferase: A8F97_08845.
(3) O-Phospho-L-serine => L-Serine. O-Phospho-L-serine + H2O <=> L-Serine + Orthophosphate (R00582, EC 3.1.3.3). Catalysed by phosphoserine phosphatase: A8F97_15640.

Glycine cleavage system (module M00621, complete in this genome)
(1) Glycine + Lipoylprotein <=> [Protein]-S8-aminomethyldihydrolipoyllysine + CO2 (R03425, EC 1.4.4.2). Catalysed by glycine cleavage system P protein (glycine dehydrogenase): A8F97_14740.
(2) [Protein]-S8-aminomethyldihydrolipoyllysine + Tetrahydrofolate <=> Dihydrolipoylprotein + 5,10-Methylenetetrahydrofolate + Ammonia (R04125, EC 2.1.2.10). Catalysed by glycine cleavage system T protein (aminomethyltransferase): gcvT (A8F97_14750).
(3) Dihydrolipoylprotein => Lipoylprotein. Dihydrolipoylprotein + NAD+ <=> Lipoylprotein + NADH + H+ (R03815, EC 1.8.1.4). Catalysed by dihydrolipoyl dehydrogenase: A8F97_22735.
(4) From the substrate of step 2: Glycine + Tetrahydrofolate => Ammonia + 5,10-Methylenetetrahydrofolate. Glycine + Tetrahydrofolate + NAD+ <=> 5,10-Methylenetetrahydrofolate + Ammonia + CO2 + NADH + H+ (R01221, EC 1.4.1.27). Catalysed by glycine cleavage system P protein (glycine dehydrogenase): A8F97_14740; dihydrolipoyl dehydrogenase: A8F97_22735; glycine cleavage system T protein (aminomethyltransferase): gcvT; glycine cleavage system H protein: A8F97_14745.

Further reactions
  L-Aspartate 4-semialdehyde => L-2,4-Diaminobutanoate. L-Glutamate + L-Aspartate 4-semialdehyde <=> 2-Oxoglutarate + L-2,4-Diaminobutanoate (R06977, EC 2.6.1.76). Catalysed by diaminobutyrate-2-oxoglutarate transaminase: A8F97_06855.
  Glycine <=> L-Serine. 5,10-Methylenetetrahydrofolate + Glycine + H2O <=> Tetrahydrofolate + L-Serine (R00945, EC 2.1.2.1). Catalysed by glycine hydroxymethyltransferase: A8F97_12700, glyA (A8F97_21405).
  L-Serine => Pyruvate. L-Serine <=> Pyruvate + Ammonia (R00220, EC 4.3.1.17, 4.3.1.19). Catalysed by L-serine dehydratase: A8F97_07510; threonine dehydratase: A8F97_09615, A8F97_20395.
  L-2,4-Diaminobutanoate => 1,3-Diaminopropane. L-2,4-Diaminobutanoate <=> 1,3-Diaminopropane + CO2 (R07650, EC 4.1.1.86). Catalysed by L-2,4-diaminobutyrate decarboxylase: A8F97_06860.
  Glycine <=> L-2-Amino-3-oxobutanoic acid. Acetyl-CoA + Glycine <=> CoA + L-2-Amino-3-oxobutanoic acid (R00371, EC 2.3.1.29). Catalysed by glycine C-acetyltransferase: A8F97_19605.
  L-Allothreonine => L-2-Amino-3-oxobutanoic acid. L-Allothreonine + NADP+ <=> L-2-Amino-3-oxobutanoic acid + NADPH + H+ (R10851, EC 1.1.1.381). Catalysed by 3-hydroxy acid dehydrogenase / malonic semialdehyde reductase: A8F97_06875.
  L-Threonine => 2-Oxobutanoate. L-Threonine <=> 2-Oxobutanoate + Ammonia (R00996, EC 4.3.1.19). Catalysed by threonine dehydratase: A8F97_09615, A8F97_20395.
  L-Threonine => L-2-Amino-3-oxobutanoic acid. L-Threonine + NAD+ <=> L-2-Amino-3-oxobutanoic acid + NADH + H+ (R01465, EC 1.1.1.103). Catalysed by threonine 3-dehydrogenase: A8F97_19610.
  L-Serine <=> D-Serine (R00589, EC 5.1.1.10). Catalysed by amino-acid racemase: A8F97_02850.
  L-Serine => Phosphatidylserine. CDP-diacylglycerol + L-Serine <=> CMP + Phosphatidylserine (R01800, EC 2.7.8.8). Catalysed by CDP-diacylglycerol---serine O-phosphatidyltransferase: pssA (A8F97_01155).
  L-Serine => L-Tryptophan. L-Serine + Indoleglycerol phosphate <=> L-Tryptophan + D-Glyceraldehyde 3-phosphate + H2O (R02722, EC 4.2.1.20). Catalysed by tryptophan synthase alpha chain: A8F97_07125; tryptophan synthase beta chain: A8F97_07120.
  D-Glycerate <=> Hydroxypyruvate. D-Glycerate + NAD+ <=> Hydroxypyruvate + NADH + H+ (R01388, EC 1.1.1.29, 1.1.1.81). Catalysed by glycerate dehydrogenase: A8F97_09185; glyoxylate/hydroxypyruvate/2-ketogluconate reductase: A8F97_19180.
  D-Glycerate <=> Hydroxypyruvate. D-Glycerate + NADP+ <=> Hydroxypyruvate + NADPH + H+ (R01392, EC 1.1.1.79, 1.1.1.81). Catalysed by glyoxylate/hydroxypyruvate/2-ketogluconate reductase: A8F97_19180.
  D-Glycerate => 2-Phospho-D-glycerate. D-Glycerate + ATP <=> 2-Phospho-D-glycerate + ADP (R08572, EC 2.7.1.165). Catalysed by glycerate 2-kinase: A8F97_00870, A8F97_00530.
  2-Phospho-D-glycerate <=> 3-Phospho-D-glycerate (R01518, EC 5.4.2.11). Catalysed by 2,3-bisphosphoglycerate-dependent phosphoglycerate mutase: gpmA (A8F97_03320); 2,3-bisphosphoglycerate-dependent phosphoglycerate mutase: A8F97_22155.

Modules complete in this genome
  Serine biosynthesis, glycerate-3P => serine (M00020)
  Threonine biosynthesis, aspartate => homoserine => threonine (M00018)
  Glycine cleavage system (M00621)
